RNA biosynthesis > transcriptional regulation > bZIP  transcription factor superfamily > transcription factor (HY5)
Setaria viridis, MapMan bin assignment (PLAZA 5.0)

Identifier: 15.5.4.3
Parent bin: RNA biosynthesis > transcriptional regulation > bZIP  transcription factor superfamily

Genes assigned to this bin (3):
- LOC117851811 (transcription factor HY5)
- LOC117855991 (transcription factor HY5)
- LOC117857823 (transcription factor HY5)
